# RNA polymerase - Cyanobacterium aponinum
KEGG pathway can03020
Organism: Cyanobacterium aponinum (Prokaryotes > Bacteria > Cyanobacteriota > Cyanobacterium)
Genes are placed on KEGG's reference pathway by orthology. The organism may not use every step.
Class: Genetic Information Processing > Transcription

[Genes]
- Cyan10605_1568: DNA-directed RNA polymerase subunit beta [K03043; EC 2.7.7.6]
- Cyan10605_1569: DNA-directed RNA polymerase subunit beta' [K03046; EC 2.7.7.6]
- Cyan10605_2998: DNA-directed RNA polymerase gamma chain [K03046; EC 2.7.7.6]
- Cyan10605_0501: DNA-directed RNA polymerase subunit alpha [K03040; EC 2.7.7.6]
- Cyan10605_2850: DNA-directed RNA polymerase subunit omega [K03060; EC 2.7.7.6]
